# Styrene degradation - Shewanella polaris
KEGG pathway spol00643
Organism: Shewanella polaris (Prokaryotes > Bacteria > other Gammaproteobacteria > Shewanella)
The steps and any description are KEGG's general ones. This genome's genes are matched to them by orthology.
Class: Metabolism > Xenobiotics biodegradation and metabolism

[Reactions]
Homogentisate => 4-Maleylacetoacetate. Homogentisate + Oxygen <=> 4-Maleylacetoacetate (R02519, EC 1.13.11.5). Catalysed by homogentisate 1,2-dioxygenase: FH971_11615.
4-Maleylacetoacetate <=> 4-Fumarylacetoacetate (R03181, EC 5.2.1.2). Catalysed by maleylacetoacetate isomerase: maiA (FH971_13010).
4-Fumarylacetoacetate => Fumarate + Acetoacetate. Acetoacetate + Fumarate <=> 4-Fumarylacetoacetate + H2O (R01364, EC 3.7.1.2). Catalysed by fumarylacetoacetate (FAA) hydrolase: FH971_13015.
Acrylamide => Acrylic acid. Acrylic acid + Ammonia <=> Acrylamide + H2O (R05551, EC 3.5.1.4). Catalysed by amidase: FH971_08215.
2-Phenylacetamide => Phenylacetic acid. 2-Phenylacetamide + H2O <=> Phenylacetic acid + Ammonia (R02540, EC 3.5.1.4). Catalysed by amidase: FH971_08215.
